RAD50: predicted functional interactions
Reactome functional interaction network. Organism: Homo sapiens.

- RAD50 has a predicted functional interaction (classifier score) with ASH2L (0.90), CCNK (0.89), CDC5L (0.91), HMGB1 (0.89), HSF1 (0.89), HSP90AA1 (0.93), LIG4 (0.89), MLH1 (0.91), MSH2 (0.93), MSH6 (0.89), NONO (0.88), NPM1 (0.88), NUMA1 (0.88), POT1 (0.89), POTEF (0.88), RAD18 (0.89), RECQL4 (0.89), RECQL5 (0.89), RFC1 (0.96), RRM2B (0.90), SIRT1 (0.89), SMARCAD1 (0.90), VCP (0.93), WDHD1 (0.92).